A KEGG organism pathway
Organism: Streptomyces albidicamelliae (Prokaryotes > Bacteria > Actinomycetota > Streptomyces)
Genes are placed on KEGG's reference pathway by orthology. The organism may not use every step.
Only part of this genome's gene assignments is listed here.

[Interactions and regulation (reference wiring, genes placed by orthology)]
Key: -> activation, -| inhibition, => induced expression, =| repressed expression, --- binding, -+- dissociation, ..> indirect effect, -/- lost interaction, ... state change.
Orthophosphate is linked to the complex of pstA + pstC + pstS (relation type not given)
Molybdate is linked to modA (relation type not given)
L-Glutamate is linked to N8I86_27890 [gluB] (relation type not given)
Galactose oligosaccharide/Cyclomaltodextrin/Maltodextrin is linked to N8I86_12465 [ganP] (relation type not given)
L-Valine/L-Leucine/L-Isoleucine is linked to N8I86_11200 [livM] (relation type not given)
Oligopeptide is linked to N8I86_24625 [oppC] (relation type not given)
N-Acetyl-D-glucosamine is linked to ngcE (relation type not given)
Cellobiose is linked to N8I86_15380 [cebF] (relation type not given)
Phospholipid is linked to N8I86_37445 [mlaD] (relation type not given)
D-Xylose is linked to N8I86_28800 [xylF] (relation type not given)
D-Galactofuranose is linked to N8I86_02210 [ytfT] (relation type not given)
Cobalt ion is linked to the complex of cbiQ + N8I86_22510 [cbiM] (relation type not given)
Nickel is linked to the complex of cbiQ + N8I86_22510 [cbiM] (relation type not given)
Biotin is linked to N8I86_14460 [bioY] (relation type not given)
D-Rhamnose is linked to rhaS (relation type not given)
Biotin is linked to N8I86_14460 [bioY] (relation type not given)

[Genes]
N8I86_11200: branched-chain amino acid ABC transporter permease [K01998]
N8I86_22510: energy-coupling factor ABC transporter permease [K02007]
cbiQ (N8I86_22505): cobalt/nickel transport system permease protein [K02008]
modA (N8I86_07565): molybdate transport system substrate-binding protein [K02020]
pstC (N8I86_18630): phosphate transport system permease protein [K02037]
pstA (N8I86_18625): phosphate transport system permease protein [K02038]
pstS (N8I86_18635): phosphate transport system substrate-binding protein [K02040]
N8I86_37445: MCE family protein [K02067]
N8I86_14460: biotin transporter BioY [K03523]
rbsD (N8I86_15125): D-ribose pyranase [K06726; EC 5.4.99.62]
ftsX (N8I86_16255): cell division transport system permease protein [K09811]
ftsE (N8I86_16260): cell division transport system ATP-binding protein [K09812]
N8I86_27890: glutamate ABC transporter substrate-binding protein [K10005]
ngcE (N8I86_28780): N-acetylglucosamine transport system substrate-binding protein [K10200]
N8I86_15380: sugar ABC transporter permease [K10241]
N8I86_28800: substrate-binding domain-containing protein [K10543]
chvE (N8I86_13330): putative multiple sugar transport system substrate-binding protein [K10546]
gguB (N8I86_13340): putative multiple sugar transport system permease protein [K10547]
gguA (N8I86_13335): putative multiple sugar transport system ATP-binding protein [K10548; EC 7.5.2.-]
rhaS (N8I86_32775): rhamnose transport system substrate-binding protein [K10559]
N8I86_24625: ABC transporter permease [K15582]
N8I86_12465: sugar ABC transporter permease [K15771]
cydD (N8I86_19485): ATP-binding cassette, subfamily C, bacterial CydCD [K16014]
N8I86_13555: ABC transporter ATP-binding protein/permease [K18887]
N8I86_02210: ABC transporter permease [K23509]

Name of this pathway: ABC transporters - Streptomyces albidicamelliae
KEGG pathway sabd02010
Class: Environmental Information Processing > Membrane transport

The ATP-binding cassette (ABC) transporters form one of the largest known protein families, and are widespread in bacteria, archaea, and eukaryotes. They couple ATP hydrolysis to active transport of a wide variety of substrates such as ions, sugars, lipids, sterols, peptides, proteins, and drugs. The structure of a prokaryotic ABC transporter usually consists of three components; typically two integral membrane proteins each having six transmembrane segments, two peripheral proteins that bind and hydrolyze ATP, and a periplasmic (or lipoprotein) substrate-binding protein. Many of the genes for the three components form operons as in fact observed in many bacterial and archaeal genomes. On the other hand, in a typical eukaryotic ABC transporter, the membrane spanning protein and the ATP-binding protein are fused, forming a multi-domain protein with the membrane-spanning domain (MSD) and the nucleotide-binding domain (NBD).
